Rnf11l2
Organism: Rattus norvegicus (translated from human by orthology)
Identifier: A0A8I6AJA6

Regulation collected from pathway and interaction resources:
- Wwp1 inhibits Rnf11l2 [HINT, HPRD, Lit-BM-17, SPIKE, Wang; PMID 18724389, 15231748, 16713569]
- Akt1 (RAC-alpha serine/threonine-protein kinase) inhibits Rnf11l2 [HPRD, PhosphoSite, SIGNOR, dbPTM, iPTMnet; PMID 16123141]
- A0A0G2JSI8 regulates transcription of Rnf11l2 [HTRIdb; PMID 20610535]
- Binding partners, no direction known: A0A0G2JUH9 [HPRD, SPIKE; PMID 15231748]; A0A8I6A418 [HPRD, HuRI, IntAct, Lit-BM-17, SPIKE; PMID 15231748, 21988832, 32296183, 32814053, 16189514]; A0A8I6A8F9 [HPRD, SPIKE; PMID 15231748]; A0A8I6AL23 [HINT, HPRD, Lit-BM-17, SPIKE; PMID 19131965, 15231748, 22507528, 23018911, 20599425]; A6HEJ9 [HPRD, SPIKE; PMID 15231748, 16713569]; A6ILL7 [HPRD, Lit-BM-17, SPIKE; PMID 15231748, 23751493, 16189514]; A6IY06 [HPRD, SPIKE; PMID 15231748, 16189514]; A6J690 [HPRD, SPIKE; PMID 15231748, 16713569]; A6JYW0 [HINT, HPRD, Lit-BM-17, SPIKE; PMID 23222715, 24377927, 15231748, 16189514]; A6K033 [Lit-BM-17, SPIKE; PMID 19549727]; A6KL57 [HPRD, IntAct, SPIKE; PMID 15231748, 32814053, 16713569]; Ankrd13a [HINT, SPIKE; PMID 31985874, 15231748]; Ascc2 [HPRD, SPIKE; PMID 15231748]; B2RZ74 [HPRD, SPIKE; PMID 15231748]; Cblb [HPRD, SPIKE; PMID 15231748, 16189514]; Dcun1d1 [HPRD, SPIKE; PMID 15231748]; Epn1 [HPRD, SPIKE; PMID 15231748]; Epn3 [HPRD, SPIKE; PMID 15231748, 16189514]; Eprs1 [HPRD, SPIKE; PMID 15231748, 16189514]; Eps15 [HPRD, Lit-BM-17, SPIKE; PMID 14755250, 23222715, 24377927, 17145710]; Ercc6 [HPRD, SPIKE; PMID 15231748]; Gga1 [HINT, HPRD, IntAct, Lit-BM-17, SPIKE; PMID 20676133, 25195858, 37219487, 15231748]; Gga3 [HPRD, SPIKE; PMID 15231748]; Ikbkg [HPRD, SPIKE; PMID 15231748, 16189514]; Myo6 [HPRD, SPIKE; PMID 15231748]; Nedd4 [HINT, HPRD, IntAct, Lit-BM-17, SPIKE; PMID 20676133, 35044719, 11042109, 15231748, 19953087]; Nedd4l [HPRD, SPIKE; PMID 15231748, 16189514]; Optn [HPRD, SPIKE; PMID 15231748, 16189514]; Pdcd6ip [HPRD, SPIKE; PMID 15231748, 16189514]; Ptprc [HPRD, SPIKE; PMID 15231748]
- Binding partners, no direction known: Rabgef1 [HPRD, SPIKE; PMID 15231748, 16189514]; Rnf168 [HPRD, IntAct, SPIKE; PMID 15231748, 32814053]; Rps27a [HINT, HPRD, IntAct, Lit-BM-17, SPIKE; PMID 14755250, 15231748, 32814053, 16189514]; Stam2 [HINT, HPRD, IntAct, Lit-BM-17, SPIKE; PMID 23222715, 15231748, 32814053, 24377927, 16713569]; Uba52l1 [HPRD, IntAct, SPIKE; PMID 15231748, 32814053]; Ubb [HINT, HPRD, IntAct, Lit-BM-17, SPIKE; PMID 14755250, 33961781, 15231748, 16189514]; Ubc [HINT, HPRD, Lit-BM-17, SPIKE; PMID 14755250, 20676133, 15231748, 16189514]; Ube2d1 [HINT, HPRD, HuRI, IntAct, Lit-BM-17, SPIKE; PMID 14562029, 19549727, 19690564, 32296183]; Ube2d2 [HINT, HPRD, HuRI, IntAct, Lit-BM-17, SPIKE; PMID 14562029, 15231748, 19549727, 19690564, 32296183]; Ube2d3 [HINT, IntAct, Lit-BM-17, SPIKE; PMID 14562029, 19549727, 19690564]; Ube2n [HINT, HPRD, IntAct, Lit-BM-17, SPIKE; PMID 18615712, 29537486, 15231748, 19549727, 19690564, 23751493]; Wwp2 [HPRD, IntAct, SPIKE; PMID 15231748, 32814053, 16713569]; Zfyve16 [HPRD, SPIKE; PMID 15231748, 16189514]